Trehalose biosynthesis in Allostella humosa

Class: Glycan biosynthesis. Proteins placed by automatic annotation (unreviewed entries).

Member: alpha,alpha-trehalose-phosphate synthase (UDP-forming) (EC 2.4.1.15). Genes: EDC65_1087 (A0A3N1MGY5)
  D-glucose 6-phosphate + UDP-alpha-D-glucose = alpha,alpha-trehalose 6-phosphate + UDP + H(+) [RHEA:18889]
Member: trehalose-phosphatase (EC 3.1.3.12). Genes: EDC65_1089 (A0A3N1M7T8)
  alpha,alpha-trehalose 6-phosphate + H2O = alpha,alpha-trehalose + phosphate [RHEA:23420]
Other members. Genes: EDC65_0226 (A0A3N1M0P0)
